Organism: Micromonas commoda
Source: MapMan bin assignment (PLAZA 5.0)

Component (2):
MCO11G429 MCO11G428

Component UBN (1):
MCO05G238

Component CABIN1 (1):
MCO10G298

MapMan bin: Chromatin organisation > histone chaperone activities > HIRA histone chaperone complex
Identifier: 12.2.3
Parent bin: Chromatin organisation > histone chaperone activities
Child terms with annotated genes: Chromatin organisation > histone chaperone activities > HIRA histone chaperone complex > component HIRA (2); Chromatin organisation > histone chaperone activities > HIRA histone chaperone complex > component UBN (1); Chromatin organisation > histone chaperone activities > HIRA histone chaperone complex > component CABIN1 (1)
